MapMan bin: Vesicle trafficking > endocytic trafficking > ESCRT-mediated sorting > ESCRT-III complex > component VPS24
Species: Lonicera japonica
Database: MapMan bin assignment (PLAZA 5.0)
Identifier: 22.4.1.3.4
Parent bin: Vesicle trafficking > endocytic trafficking > ESCRT-mediated sorting > ESCRT-III complex

Genes assigned to this bin (1):
- Lj2A1011T28
